Valine, leucine and isoleucine degradation - Pseudomonas lurida
KEGG pathway pfx00280
Organism: Pseudomonas lurida (Prokaryotes > Bacteria > other Gammaproteobacteria > Pseudomonas)
The steps and any description are KEGG's general ones. This genome's genes are matched to them by orthology.
Class: Metabolism > Amino acid metabolism

## Leucine degradation, leucine => acetoacetate + acetyl-CoA (module M00036, complete in this genome)
Step 1: L-Leucine <=> 4-Methyl-2-oxopentanoate. L-Leucine + 2-Oxoglutarate <=> 4-Methyl-2-oxopentanoate + L-Glutamate (R01090, EC 2.6.1.42). Catalysed by branched-chain amino acid aminotransferase: A7318_16950.
Step 2: 4-Methyl-2-oxopentanoate + Enzyme N6-(lipoyl)lysine => [Dihydrolipoyllysine-residue (2-methylpropanoyl)transferase] S-(3-methylbutanoyl)dihydrolipoyllysine. 4-Methyl-2-oxopentanoate + Thiamin diphosphate <=> 3-Methyl-1-hydroxybutyl-ThPP + CO2 (R07601, EC 1.2.4.4). Catalysed by 2-oxoisovalerate dehydrogenase E1 component subunit alpha: A7318_16970; 2-oxoisovalerate dehydrogenase E1 component subunit beta: A7318_16965. Then: 3-Methyl-1-hydroxybutyl-ThPP + Enzyme N6-(lipoyl)lysine <=> [Dihydrolipoyllysine-residue (2-methylpropanoyl)transferase] S-(3-methylbutanoyl)dihydrolipoyllysine + Thiamin diphosphate (R07602, EC 1.2.4.4). Catalysed by 2-oxoisovalerate dehydrogenase E1 component subunit alpha: A7318_16970; 2-oxoisovalerate dehydrogenase E1 component subunit beta: A7318_16965.
Step 3: [Dihydrolipoyllysine-residue (2-methylpropanoyl)transferase] S-(3-methylbutanoyl)dihydrolipoyllysine => 3-Methylbutanoyl-CoA + Enzyme N6-(dihydrolipoyl)lysine. 3-Methylbutanoyl-CoA + Enzyme N6-(dihydrolipoyl)lysine <=> CoA + [Dihydrolipoyllysine-residue (2-methylpropanoyl)transferase] S-(3-methylbutanoyl)dihydrolipoyllysine (R04097, EC 2.3.1.168). Catalysed by 2-oxoisovalerate dehydrogenase E2 component (dihydrolipoyl transacylase): A7318_16960.
Step 4: Enzyme N6-(dihydrolipoyl)lysine => Enzyme N6-(lipoyl)lysine. Enzyme N6-(dihydrolipoyl)lysine + NAD+ <=> Enzyme N6-(lipoyl)lysine + NADH + H+ (R07618, EC 1.8.1.4). Catalysed by dihydrolipoyl dehydrogenase: A7318_08085, A7318_16955.
Step 5: From the product of step 3: 3-Methylbutanoyl-CoA => 3-Methylcrotonyl-CoA. 3-Methylbutanoyl-CoA + FAD <=> 3-Methylcrotonyl-CoA + FADH2 (R04095, EC 1.3.8.4, 1.3.8.7). Catalysed by acyl-CoA dehydrogenase: A7318_09775, A7318_12060, A7318_16845, A7318_19575; isovaleryl-CoA dehydrogenase: A7318_16820.
Step 6: 3-Methylcrotonyl-CoA => 3-Methylglutaconyl-CoA. ATP + 3-Methylcrotonyl-CoA + HCO3- <=> ADP + Orthophosphate + 3-Methylglutaconyl-CoA (R04138, EC 6.4.1.4). Catalysed by 3-methylcrotonyl-CoA carboxylase alpha subunit: A7318_16805; 3-methylcrotonyl-CoA carboxylase beta subunit: A7318_16815.
Step 7: 3-Methylglutaconyl-CoA <=> (S)-3-Hydroxy-3-methylglutaryl-CoA. (S)-3-Hydroxy-3-methylglutaryl-CoA <=> 3-Methylglutaconyl-CoA + H2O (R02085, EC 4.2.1.18). Catalysed by methylglutaconyl-CoA hydratase: A7318_16810.
Step 8: (S)-3-Hydroxy-3-methylglutaryl-CoA => Acetoacetate. (S)-3-Hydroxy-3-methylglutaryl-CoA <=> Acetyl-CoA + Acetoacetate (R01360, EC 4.1.3.4). Catalysed by hydroxymethylglutaryl-CoA lyase: A7318_06250, A7318_16830.

## Further reactions
- L-Leucine <=> 4-Methyl-2-oxopentanoate. L-Leucine + H2O + NAD+ <=> 4-Methyl-2-oxopentanoate + Ammonia + NADH + H+ (R01088, EC 1.4.1.9). Catalysed by leucine dehydrogenase: A7318_04480.
- 3-Methyl-2-oxobutanoic acid + Thiamin diphosphate => 2-Methyl-1-hydroxypropyl-ThPP. 3-Methyl-2-oxobutanoic acid + Thiamin diphosphate <=> 2-Methyl-1-hydroxypropyl-ThPP + CO2 (R07599, EC 1.2.4.4). Catalysed by 2-oxoisovalerate dehydrogenase E1 component subunit alpha: A7318_16970; 2-oxoisovalerate dehydrogenase E1 component subunit beta: A7318_16965.
- 2-Methyl-1-hydroxypropyl-ThPP + Enzyme N6-(lipoyl)lysine <=> [Dihydrolipoyllysine-residue (2-methylpropanoyl)transferase] S-(2-methylpropanoyl)dihydrolipoyllysine + Thiamin diphosphate (R07600, EC 1.2.4.4). Catalysed by 2-oxoisovalerate dehydrogenase E1 component subunit alpha: A7318_16970; 2-oxoisovalerate dehydrogenase E1 component subunit beta: A7318_16965.
- (S)-3-Methyl-2-oxopentanoic acid + Thiamin diphosphate => 2-Methyl-1-hydroxybutyl-ThPP. (S)-3-Methyl-2-oxopentanoic acid + Thiamin diphosphate <=> 2-Methyl-1-hydroxybutyl-ThPP + CO2 (R07603, EC 1.2.4.4). Catalysed by 2-oxoisovalerate dehydrogenase E1 component subunit alpha: A7318_16970; 2-oxoisovalerate dehydrogenase E1 component subunit beta: A7318_16965.
- Enzyme N6-(lipoyl)lysine + 2-Methyl-1-hydroxybutyl-ThPP => [Dihydrolipoyllysine-residue (2-methylpropanoyl)transferase] S-(2-methylbutanoyl)dihydrolipoyllysine + Thiamin diphosphate. 2-Methyl-1-hydroxybutyl-ThPP + Enzyme N6-(lipoyl)lysine <=> [Dihydrolipoyllysine-residue (2-methylpropanoyl)transferase] S-(2-methylbutanoyl)dihydrolipoyllysine + Thiamin diphosphate (R07604, EC 1.2.4.4). Catalysed by 2-oxoisovalerate dehydrogenase E1 component subunit alpha: A7318_16970; 2-oxoisovalerate dehydrogenase E1 component subunit beta: A7318_16965.
- [Dihydrolipoyllysine-residue (2-methylpropanoyl)transferase] S-(2-methylbutanoyl)dihydrolipoyllysine => (S)-2-Methylbutanoyl-CoA + Enzyme N6-(dihydrolipoyl)lysine. (S)-2-Methylbutanoyl-CoA + Enzyme N6-(dihydrolipoyl)lysine <=> CoA + [Dihydrolipoyllysine-residue (2-methylpropanoyl)transferase] S-(2-methylbutanoyl)dihydrolipoyllysine (R03174, EC 2.3.1.168). Catalysed by 2-oxoisovalerate dehydrogenase E2 component (dihydrolipoyl transacylase): A7318_16960.
- (S)-2-Methylbutanoyl-CoA => 2-Methylbut-2-enoyl-CoA. (S)-2-Methylbutanoyl-CoA + Acceptor <=> 2-Methylbut-2-enoyl-CoA + Reduced acceptor (R03172, EC 1.3.8.1, 1.3.8.7). Catalysed by butyryl-CoA dehydrogenase: A7318_13315; acyl-CoA dehydrogenase: A7318_09775, A7318_12060, A7318_16845, A7318_19575.
- 2-Methylbut-2-enoyl-CoA => (2S,3S)-3-Hydroxy-2-methylbutanoyl-CoA. (2S,3S)-3-Hydroxy-2-methylbutanoyl-CoA <=> 2-Methylbut-2-enoyl-CoA + H2O (R04204, EC 4.2.1.17). Catalysed by enoyl-CoA hydratase: A7318_13320; 3-hydroxyacyl-CoA dehydrogenase / enoyl-CoA hydratase / 3-hydroxybutyryl-CoA epimerase: A7318_20155; 3-hydroxyacyl-CoA dehydrogenase / enoyl-CoA hydratase / 3-hydroxybutyryl-CoA epimerase / enoyl-CoA isomerase: A7318_06920.
- (2S,3S)-3-Hydroxy-2-methylbutanoyl-CoA <=> 2-Methylacetoacetyl-CoA. (2S,3S)-3-Hydroxy-2-methylbutanoyl-CoA + NAD+ <=> 2-Methylacetoacetyl-CoA + NADH + H+ (R04203, EC 1.1.1.35). Catalysed by 3-hydroxyacyl-CoA dehydrogenase / enoyl-CoA hydratase / 3-hydroxybutyryl-CoA epimerase: A7318_20155; 3-hydroxyacyl-CoA dehydrogenase / enoyl-CoA hydratase / 3-hydroxybutyryl-CoA epimerase / enoyl-CoA isomerase: A7318_06920.
- 2-Methylacetoacetyl-CoA => Propanoyl-CoA + Acetyl-CoA. Propanoyl-CoA + Acetyl-CoA <=> CoA + 2-Methylacetoacetyl-CoA (R00927, EC 2.3.1.16). Catalysed by acetyl-CoA acyltransferase: fadA (A7318_06925), A7318_18350.
- Acetyl-CoA <=> Acetoacetyl-CoA. 2 Acetyl-CoA <=> CoA + Acetoacetyl-CoA (R00238, EC 2.3.1.16, 2.3.1.9). Catalysed by acetyl-CoA C-acetyltransferase: A7318_01790, A7318_09590, A7318_13310, A7318_14585, A7318_20160; acetyl-CoA acyltransferase: fadA, A7318_18350.
- [Dihydrolipoyllysine-residue (2-methylpropanoyl)transferase] S-(2-methylpropanoyl)dihydrolipoyllysine => 2-Methylpropanoyl-CoA + Enzyme N6-(dihydrolipoyl)lysine. 2-Methylpropanoyl-CoA + Enzyme N6-(dihydrolipoyl)lysine <=> CoA + [Dihydrolipoyllysine-residue (2-methylpropanoyl)transferase] S-(2-methylpropanoyl)dihydrolipoyllysine (R02662, EC 2.3.1.168). Catalysed by 2-oxoisovalerate dehydrogenase E2 component (dihydrolipoyl transacylase): A7318_16960.
- 2-Methylpropanoyl-CoA => 2-Methylprop-2-enoyl-CoA. 2-Methylpropanoyl-CoA + Acceptor <=> 2-Methylprop-2-enoyl-CoA + Reduced acceptor (R02661, EC 1.3.8.1, 1.3.8.7). Catalysed by butyryl-CoA dehydrogenase: A7318_13315; acyl-CoA dehydrogenase: A7318_09775, A7318_12060, A7318_16845, A7318_19575.
- 2-Methylprop-2-enoyl-CoA => (S)-3-Hydroxyisobutyryl-CoA. 2-Methylprop-2-enoyl-CoA + H2O <=> (S)-3-Hydroxyisobutyryl-CoA (R04224, EC 4.2.1.17). Catalysed by enoyl-CoA hydratase: A7318_13320; 3-hydroxyacyl-CoA dehydrogenase / enoyl-CoA hydratase / 3-hydroxybutyryl-CoA epimerase: A7318_20155; 3-hydroxyacyl-CoA dehydrogenase / enoyl-CoA hydratase / 3-hydroxybutyryl-CoA epimerase / enoyl-CoA isomerase: A7318_06920.
- (S)-3-Hydroxyisobutyrate <=> (S)-Methylmalonate semialdehyde. (S)-3-Hydroxyisobutyrate + NAD+ <=> (S)-Methylmalonate semialdehyde + NADH + H+ (R05066, EC 1.1.1.31). Catalysed by 3-hydroxyisobutyrate dehydrogenase: A7318_21325.
- 3-Methylcrotonyl-CoA <=> 3-Hydroxyisovaleryl-CoA. 3-Hydroxyisovaleryl-CoA <=> 3-Methylcrotonyl-CoA + H2O (R04137, EC 4.2.1.17). Catalysed by enoyl-CoA hydratase: A7318_13320; 3-hydroxyacyl-CoA dehydrogenase / enoyl-CoA hydratase / 3-hydroxybutyryl-CoA epimerase: A7318_20155; 3-hydroxyacyl-CoA dehydrogenase / enoyl-CoA hydratase / 3-hydroxybutyryl-CoA epimerase / enoyl-CoA isomerase: A7318_06920.
- Acetoacetate <=> Acetoacetyl-CoA. Succinyl-CoA + Acetoacetate <=> Succinate + Acetoacetyl-CoA (R00410, EC 2.8.3.5). Catalysed by 3-oxoacid CoA-transferase subunit A: A7318_09600; 3-oxoacid CoA-transferase subunit B: A7318_09595.
- Acetoacetate => Acetoacetyl-CoA. ATP + Acetoacetate + CoA <=> AMP + Diphosphate + Acetoacetyl-CoA (R01357, EC 6.2.1.16). Catalysed by acetoacetyl-CoA synthetase: A7318_11365.
- L-Valine <=> 3-Methyl-2-oxobutanoic acid. L-Valine + 2-Oxoglutarate <=> 3-Methyl-2-oxobutanoic acid + L-Glutamate (R01214, EC 2.6.1.42). Catalysed by branched-chain amino acid aminotransferase: A7318_16950.
- L-Valine <=> 3-Methyl-2-oxobutanoic acid. L-Valine + H2O + NAD+ <=> 3-Methyl-2-oxobutanoic acid + Ammonia + NADH + H+ (R01434, EC 1.4.1.9). Catalysed by leucine dehydrogenase: A7318_04480.
- 2-Methyl-3-oxopropanoate => Propanoyl-CoA. 2-Methyl-3-oxopropanoate + CoA + NAD+ <=> Propanoyl-CoA + CO2 + NADH + H+ (R00922, EC 1.2.1.27). Catalysed by malonate-semialdehyde dehydrogenase (acetylating) / methylmalonate-semialdehyde dehydrogenase: A7318_01685, A7318_09945, A7318_21320.
- L-Isoleucine <=> (S)-3-Methyl-2-oxopentanoic acid. L-Isoleucine + 2-Oxoglutarate <=> (S)-3-Methyl-2-oxopentanoic acid + L-Glutamate (R02199, EC 2.6.1.42). Catalysed by branched-chain amino acid aminotransferase: A7318_16950.
- L-3-Aminoisobutanoate <=> (S)-Methylmalonate semialdehyde. L-Alanine + (S)-Methylmalonate semialdehyde <=> Pyruvate + L-3-Aminoisobutanoate (R04187, EC 2.6.1.18). Catalysed by beta-alanine--pyruvate transaminase: A7318_01690.
- L-3-Aminoisobutanoate <=> (S)-Methylmalonate semialdehyde. L-3-Aminoisobutanoate + 2-Oxoglutarate <=> (S)-Methylmalonate semialdehyde + L-Glutamate (R04188, EC 2.6.1.22). Catalysed by 4-aminobutyrate aminotransferase / (S)-3-amino-2-methylpropionate transaminase / 5-aminovalerate transaminase: A7318_04910.

## Modules complete in this genome
- Leucine degradation, leucine => acetoacetate + acetyl-CoA (M00036)
